Pathway: Toluene degradation - Bradyrhizobium diazoefficiens USDA 110
KEGG pathway bja00623
Organism: Bradyrhizobium diazoefficiens USDA 110 (Prokaryotes > Bacteria > Alphaproteobacteria > Bradyrhizobium)
Derived from the reference map by orthology, which does not show that the pathway is active here.
Class: Metabolism > Xenobiotics biodegradation and metabolism

## Reactions
* Benzaldehyde => Benzoate. Benzaldehyde + NAD+ + H2O <=> Benzoate + NADH + H+ (R01419, EC 1.2.1.28). Catalysed by benzaldehyde dehydrogenase (NAD): vdh (blr6417).
* 3-Cresol => 2,3-Dihydroxytoluene. 3-Cresol + Oxygen + NADPH + H+ <=> 2,3-Dihydroxytoluene + NADP+ + H2O (R03566, EC 1.14.13.7). Catalysed by phenol 2-monooxygenase (NADPH): blr4222.
* 3-Hydroxybenzaldehyde => 3-Hydroxybenzoate. 3-Hydroxybenzaldehyde + NAD+ + H2O <=> 3-Hydroxybenzoate + NADH + H+ (R07667, EC 1.2.1.28). Catalysed by benzaldehyde dehydrogenase (NAD): vdh.
* 4-Hydroxybenzaldehyde => 4-Hydroxybenzoate. 4-Hydroxybenzaldehyde + NAD+ + H2O <=> 4-Hydroxybenzoate + NADH + H+ (R01293, EC 1.2.1.28). Catalysed by benzaldehyde dehydrogenase (NAD): vdh.
* 4-Methylcatechol => 3-Methyl-cis,cis-hexadienedioate. 4-Methylcatechol + Oxygen <=> 3-Methyl-cis,cis-hexadienedioate (R05299, EC 1.13.11.1). Catalysed by catechol 1,2-dioxygenase: blr0926.
* 3-Methyl-cis,cis-hexadienedioate => 4-Methylmuconolactone. 4-Methylmuconolactone <=> 3-Methyl-cis,cis-hexadienedioate (R05300, EC 5.5.1.1). Catalysed by muconate cycloisomerase: blr8121.
* 3-Methyl-cis,cis-hexadienedioate <=> 3-Methylmuconolactone (R09229, EC 5.5.1.1). Catalysed by muconate cycloisomerase: blr8121.
* 3-Chloro-2-methyldienelactone => 3-Chloro-2-methylmaleylacetate. 3-Chloro-2-methyldienelactone + H2O <=> 3-Chloro-2-methylmaleylacetate (R09220, EC 3.1.1.45). Catalysed by carboxymethylenebutenolidase: bll0837, bll6841, blr2487, blr7443.
* 2-Chloro-5-methyl-cis-dienelactone => 2-Chloro-5-methylmaleylacetate. 2-Chloro-5-methyl-cis-dienelactone + H2O <=> 2-Chloro-5-methylmaleylacetate (R09222, EC 3.1.1.45). Catalysed by carboxymethylenebutenolidase: bll0837, bll6841, blr2487, blr7443.
* 2-Chloro-5-methylmaleylacetate => 5-Methylmaleylacetate. 2-Chloro-5-methylmaleylacetate + NADH + H+ <=> 5-Methylmaleylacetate + NAD+ + Hydrochloric acid (R09223, EC 1.3.1.32). Catalysed by maleylacetate reductase: bll0995, macA (bll2682).
* 5-Methylmaleylacetate => 2-Methyl-3-oxoadipate. 5-Methylmaleylacetate + NADH + H+ <=> 2-Methyl-3-oxoadipate + NAD+ (R09224, EC 1.3.1.32). Catalysed by maleylacetate reductase: bll0995, macA.
